UDP-alpha-D-glucuronate biosynthesis in Roseofilum reptotaenium AO1-A

Class: Nucleotide-sugar biosynthesis. Proteins placed by automatic annotation (unreviewed entries).

Sub-pathway: UDP-alpha-D-glucuronate from UDP-alpha-D-glucose
Step 1 of 1: UDP-glucose 6-dehydrogenase (EC 1.1.1.22). Genes: BI308_12910 (A0A1L9QR11)
  UDP-alpha-D-glucose + 2 NAD(+) + H2O = UDP-alpha-D-glucuronate + 2 NADH + 3 H(+) [RHEA:23596]
